Methionine Metabolism in Chryseobacterium palustre DSM 21579
Subsystem of EMBL GEMs Chryseobacterium palustre DSM 21579, a genome-scale metabolic model of Chryseobacterium palustre DSM 21579. It holds 19 reactions and 9 genes.
The model file names no subsystems; reactions are grouped by the subsystem or pathway that their identifiers have in BiGG, VMH, KEGG or MetaCyc, so a group may be only a fragment of its pathway.

1. Homoserine O trans acetylase, EC 2.3.1.31
   Acetyl-CoA + L-Homoserine ⇌ CoA + O Acetyl L homoserine  (cytosol)

2. O acetylhomoserine  thiol  lyase, EC 2.5.1.49
   Hydrogen sulfide + O Acetyl L homoserine → Acetate + H+ + L-Homocysteine  (cytosol)
   Genes: WP_027377124.1

3. Adenosylhomocysteinase, EC 3.3.1.1
   S-Adenosyl-L-homocysteine + H2O ⇌ Adenosine + L-Homocysteine  (cytosol)
   Genes: WP_027377561.1

4. Cystathionine beta synthase, EC 4.2.1.22
   L-Homocysteine + L-Serine → L-Cystathionine + H2O  (cytosol)
   Genes: WP_027377222.1 or WP_027377250.1

5. Cystathionine g lyase, EC 4.4.1.1
   L-Cystathionine + H2O → 2-Oxobutanoate + L-Cysteine + Ammonium  (cytosol)
   Genes: WP_027377124.1

6. Metb1, EC 2.5.1.48
   L-Cysteine + O Acetyl L homoserine → Acetate + L-Cystathionine + H+  (cytosol)
   Genes: WP_027377124.1

7. O-succinylhomoserine lyase (L-cysteine), EC 2.5.1.48
   L-Cysteine + O-Succinyl-L-homoserine → L-Cystathionine + H+ + Succinate  (cytosol)
   Genes: WP_027377124.1

8. Methionine synthase, EC 2.1.1.13
   5-Methyltetrahydrofolate + L-Homocysteine → H+ + L-Methionine + 5,6,7,8-Tetrahydrofolate  (cytosol)
   Genes: WP_084466339.1

9. Methionine adenosyltransferase, EC 2.5.1.6
   ATP + H2O + L-Methionine → S-Adenosyl-L-methionine + Phosphate + Diphosphate  (cytosol)
   Genes: WP_027375994.1

10. Cytosine 5 methyltransferase, EC 2.1.1.37
   S-Adenosyl-L-methionine + Cytosine ⇌ S-Adenosyl-L-homocysteine + H+ + 5-Methylcytosine  (cytosol)

11. Methionine g lyase, EC 4.4.1.11
   H2O + L-Methionine → 2-Oxobutanoate + Ammonium + Methanethiol  (cytosol)
   Genes: WP_027377153.1

12. Methionine oxidation (spontaneous)
   Hydrogen peroxide + L-Methionine → H2O + L-Methionine Sulfoxide  (cytosol)
   Genes: none (spontaneous)

13. L-methionine-S-oxide reductase, EC 1.8.4.14
   L-Methionine Sulfoxide + Reduced thioredoxin → H2O + L-Methionine + Oxidized thioredoxin  (cytosol)
   Genes: WP_027376912.1

14. Methionine oxidation 2 (spontaneous)
   Hydrogen peroxide + L-Methionine → H2O + L-methionine-R-sulfoxide  (cytosol)
   Genes: none (spontaneous)

15. L-methionine-R-sulfoxide reductase, EC 1.8.4.14
   L-methionine-R-sulfoxide + Reduced thioredoxin → H2O + L-Methionine + Oxidized thioredoxin  (cytosol)
   Genes: WP_027375880.1

16. METS, EC 2.1.1.13
   5-Methyltetrahydrofolate + L-Homocysteine → L-Methionine + 5,6,7,8-Tetrahydrofolate  (cytosol)
   Genes: WP_084466339.1

17. Homoserine O-succinyltransferase, EC 2.3.1.46
   L-Homoserine + Succinyl-CoA → CoA + O-Succinyl-L-homoserine  (cytosol)

18. O-succinylhomoserine lyase (H2S), EC 2.5.1.48
   Hydrogen sulfide + O-Succinyl-L-homoserine → H+ + L-Homocysteine + Succinate  (cytosol)
   Genes: WP_027377124.1

19. O succinylhomoserine lyase  elimination   reversible, EC 4.2.99.9
   H2O + O-Succinyl-L-homoserine → 2-Oxobutanoate + H+ + Ammonium + Succinate  (cytosol)
   Genes: WP_027377124.1